Adenosylcobalamin biosynthesis in Pseudarcicella hirudinis

Class: Cofactor biosynthesis. Proteins placed by automatic annotation (unreviewed entries).

Sub-pathway: adenosylcobalamin from cob(II)yrinate a,c-diamide
Step 2 of 7: corrinoid adenosyltransferase (EC 2.5.1.17). Genes: SAMN04515674_1257 (A0A1I5Z3K0)
  2 cob(II)alamin + reduced [electron-transfer flavoprotein] + 2 ATP = 2 adenosylcob(III)alamin + 2 triphosphate + oxidized [electron-transfer flavoprotein] + 3 H(+) [RHEA:28671]
  2 cob(II)yrinate a,c diamide + reduced [electron-transfer flavoprotein] + 2 ATP = 2 adenosylcob(III)yrinate a,c-diamide + 2 triphosphate + oxidized [electron-transfer flavoprotein] + 3 H(+) [RHEA:11528]
